A KEGG organism pathway
Organism: Frigoriglobus tundricola (Prokaryotes > Bacteria > Planctomycetota > Frigoriglobus)
Genes are placed on KEGG's reference pathway by orthology. The organism may not use every step.

Reactions
Phenylacetic acid => Phenylacetyl-CoA. ATP + Phenylacetic acid + CoA <=> AMP + Diphosphate + Phenylacetyl-CoA (R02539, EC 6.2.1.30). Catalysed by phenylacetate-CoA ligase: FTUN_8009.
Phenylpyruvate <=> L-Phenylalanine. L-Phenylalanine + 2-Oxoglutarate <=> Phenylpyruvate + L-Glutamate (R00694, EC 2.6.1.1, 2.6.1.9). Catalysed by aspartate aminotransferase: FTUN_3676, FTUN_6991, FTUN_7403; histidinol-phosphate aminotransferase: FTUN_8328, FTUN_8498.
D-Phenylalanine => Phenylpyruvate. D-Phenylalanine + H2O + Quinone <=> Phenylpyruvate + Ammonia + Hydroquinone (R01374, EC 1.4.5.1). Catalysed by D-amino-acid dehydrogenase: FTUN_7012.
Phenylpyruvate => 2-Hydroxyphenylacetate. Phenylpyruvate + Oxygen <=> 2-Hydroxyphenylacetate + CO2 (R01372, EC 1.13.11.27). Catalysed by 4-hydroxyphenylpyruvate dioxygenase: FTUN_0680.
2-Phenylacetamide => Phenylacetic acid. 2-Phenylacetamide + H2O <=> Phenylacetic acid + Ammonia (R02540, EC 3.5.1.4). Catalysed by amidase: FTUN_7735, FTUN_8399.
L-Phenylalanine => 2-Phenylacetamide. L-Phenylalanine + Oxygen <=> 2-Phenylacetamide + CO2 (R00698, EC 1.11.1.21). Catalysed by catalase-peroxidase: FTUN_4520.
L-Phenylalanine => Phenethylamine. L-Phenylalanine <=> Phenethylamine + CO2 (R00699, EC 4.1.1.28). Catalysed by aromatic-L-amino-acid/L-tryptophan decarboxylase: FTUN_8632.
Phenethylamine <=> Phenylacetaldehyde. Phenethylamine + Oxygen + H2O <=> Phenylacetaldehyde + Ammonia + Hydrogen peroxide (R02613, EC 1.4.3.21). Catalysed by primary-amine oxidase: FTUN_1121.

The pathway described above: Phenylalanine metabolism - Frigoriglobus tundricola
KEGG pathway ftj00360
Class: Metabolism > Amino acid metabolism
